EMBL GEMs Bacillus acidicola FJAT 2406: Histidine metabolism
Organism: Bacillus acidicola FJAT 2406
12 reactions and 13 genes.
The model file names no subsystems; reactions are grouped by the subsystem or pathway that their identifiers have in BiGG, VMH, KEGG or MetaCyc, so a group may be only a fragment of its pathway.

1. Histidinol-phosphatase, EC 3.1.3.15
   H2O + L-Histidinol phosphate => L-Histidinol + Phosphate  (cytosol)
   Genes: WP_066263321.1

2. Histidinol dehydrogenase, EC 1.1.1.23
   H2O + L-Histidinol + 2 Nicotinamide adenine dinucleotide => 3 H+ + L-Histidine + 2 Nicotinamide adenine dinucleotide - reduced  (cytosol)
   Genes: WP_066263328.1

3. Histidase r, EC 4.3.1.3
   L-Histidine => Ammonium + Urocanate  (cytosol)
   Genes: WP_066270523.1

4. Urocanase, EC 4.2.1.49
   H2O + Urocanate => 4-Imidazolone-5-propanoate  (cytosol)
   Genes: WP_066263625.1

5. Imidazolonepropionase, EC 3.5.2.7
   H2O + 4-Imidazolone-5-propanoate => H+ + N-Formimidoyl-L-glutamate  (cytosol)
   Genes: WP_066263623.1 or WP_066268839.1

6. Phosphoribosylpyrophosphate synthetase, EC 2.7.6.1
   ATP + Alpha-D-Ribose 5-phosphate <=> AMP + H+ + 5-Phospho-alpha-D-ribose 1-diphosphate  (cytosol)
   Genes: WP_066267838.1

7. ATP phosphoribosyltransferase, EC 2.4.2.17
   ATP + 5-Phospho-alpha-D-ribose 1-diphosphate => Diphosphate + 1-(5-Phosphoribosyl)-ATP  (cytosol)
   Genes: WP_066263326.1

8. Phosphoribosyl-ATP pyrophosphatase, EC 3.6.1.31
   H2O + 1-(5-Phosphoribosyl)-ATP => H+ + Diphosphate + 1-(5-Phosphoribosyl)-AMP  (cytosol)
   Genes: WP_066263340.1

9. Phosphoribosyl-AMP cyclohydrolase, EC 3.5.4.19
   H2O + 1-(5-Phosphoribosyl)-AMP => 1-(5-Phosphoribosyl)-5-[(5-phosphoribosylamino)methylideneamino]imidazole-4-carboxamide  (cytosol)
   Genes: WP_066263340.1

10. 1-(5-phosphoribosyl)-5-[(5-phosphoribosylamino)methylideneamino)imidazole-4-carboxamide isomerase, EC 5.3.1.16
   1-(5-Phosphoribosyl)-5-[(5-phosphoribosylamino)methylideneamino]imidazole-4-carboxamide <=> 5-[(5-phospho-1-deoxyribulos-1-ylamino)methylideneamino]-1-(5-phosphoribosyl)imidazole-4-carboxamide  (cytosol)
   Genes: WP_066263335.1

11. Imidazole-glycerol-3-phosphate synthase, EC 4.1.3.-
   L-Glutamine + 5-[(5-phospho-1-deoxyribulos-1-ylamino)methylideneamino]-1-(5-phosphoribosyl)imidazole-4-carboxamide => 5-Amino-1-(5-Phospho-D-ribosyl)imidazole-4-carboxamide + D-erythro-1-(Imidazol-4-yl)glycerol 3-phosphate + L-Glutamate + H+  (cytosol)
   Genes: WP_066263333.1 and WP_066263337.1

12. Imidazoleglycerol-phosphate dehydratase, EC 4.2.1.19
   D-erythro-1-(Imidazol-4-yl)glycerol 3-phosphate => H2O + 3-(Imidazol-4-yl)-2-oxopropyl phosphate  (cytosol)
   Genes: WP_066263331.1

Genes: WP_066263326.1, WP_066270523.1, WP_066263328.1, WP_066263321.1, WP_066263333.1, WP_066263337.1, WP_066263331.1, WP_066263623.1, WP_066268839.1, WP_066263340.1, WP_066263335.1, WP_066267838.1, WP_066263625.1